Iron-sulfur cluster biosynthesis in Serratia oryzae

Class: Cofactor biosynthesis. Proteins placed by automatic annotation (unreviewed entries).

Member: cysteine desulfurase (EC 2.8.1.7). Genes: iscS (BMI79_13585, A0A1S8CIW2)
  (sulfur carrier)-H + L-cysteine = (sulfur carrier)-SH + L-alanine [RHEA:43892]
Member: cysteine desulfurase (EC 2.8.1.7); selenocysteine lyase (EC 4.4.1.16). Genes: sufS (BMI79_02030, A0A1S8CQG5)
  (sulfur carrier)-H + L-cysteine = (sulfur carrier)-SH + L-alanine [RHEA:43892]
  L-selenocysteine + AH2 = hydrogenselenide + L-alanine + A + H(+) [RHEA:11632]
Other members. Genes: sufE (BMI79_02025, A0A1S8CPC3)
